MapMan bin: RNA biosynthesis > RNA polymerase II-dependent transcription > transcription co-activation > TFIId complex > component HAF/TAF1
Species: Aquilegia oxysepala
Database: MapMan bin assignment (PLAZA 5.0)
Identifier: 15.3.4.2.2
Parent bin: RNA biosynthesis > RNA polymerase II-dependent transcription > transcription co-activation > TFIId complex

Genes assigned to this bin (3):
- Aqoxy3G01594
- Aqoxy4G02410
- Aqoxy3G01595
